# Lipopolysaccharide biosynthesis - Pantoea ananatis PA13
KEGG pathway paq00540
Organism: Pantoea ananatis PA13 (Prokaryotes > Bacteria > Enterobacteria > Pantoea)
Projected from a reference pathway through KEGG orthologs, so not all of it need apply to this organism.
Class: Metabolism > Glycan biosynthesis and metabolism

Lipopolysaccharide (LPS) is the major component of the outer membrane of Gram-negative bacteria consisting of three domains: a hydrophobic anchor called lipid A, a non-repeating core oligosaccharide (OS) and a repetitive glycan polymer called O-antigen or O-polysaccharide (O-PS). The enzymes for the biosynthesis of lipid A are well conserved among Gram-negative bacterial species. The core OS connecting lipid A with O-antigen is divided into inner and outer parts. Five core types, K-12 and R1-R4, are identified in Escherichia coli, with the common inner part composed of Kdo (ketodeoxyoctulosonic acid) and Hep (heptose) residues and the outer part made of various sugar residues. O-antigen is the most variable part used for serotyping of pathogenic Escherichia coli, where about 170 types are known. All three domains are involved in toxicity, pathogenicity, antimicrobial resistance and other activities.

KDO2-lipid A biosynthesis, Raetz pathway, LpxL-LpxM type (module M00060, complete in this genome):
(1) UDP-N-acetyl-alpha-D-glucosamine => UDP-3-O-(3-hydroxytetradecanoyl)-N-acetylglucosamine. (3R)-3-Hydroxytetradecanoyl-[acyl-carrier protein] + UDP-N-acetyl-alpha-D-glucosamine <=> Acyl-carrier protein + UDP-3-O-(3-hydroxytetradecanoyl)-N-acetylglucosamine (R04567, EC 2.3.1.129). Catalysed by UDP-N-acetylglucosamine acyltransferase: PAGR_g3394.
(2) UDP-3-O-(3-hydroxytetradecanoyl)-N-acetylglucosamine => UDP-3-O-(3-hydroxytetradecanoyl)-D-glucosamine. UDP-3-O-(3-hydroxytetradecanoyl)-N-acetylglucosamine + H2O <=> UDP-3-O-(3-hydroxytetradecanoyl)-D-glucosamine + Acetate (R04587, EC 3.5.1.108). Catalysed by UDP-3-O-[3-hydroxymyristoyl] N-acetylglucosamine deacetylase: PAGR_g3473.
(3) UDP-3-O-(3-hydroxytetradecanoyl)-D-glucosamine => UDP-2,3-bis(3-hydroxytetradecanoyl)glucosamine. UDP-3-O-(3-hydroxytetradecanoyl)-D-glucosamine + (3R)-3-Hydroxytetradecanoyl-[acyl-carrier protein] <=> UDP-2,3-bis(3-hydroxytetradecanoyl)glucosamine + Acyl-carrier protein (R04550, EC 2.3.1.191). Catalysed by UDP-3-O-[3-hydroxymyristoyl] glucosamine N-acyltransferase: PAGR_g3396.
(4) UDP-2,3-bis(3-hydroxytetradecanoyl)glucosamine => Lipid X. UDP-2,3-bis(3-hydroxytetradecanoyl)glucosamine + H2O <=> UMP + Lipid X (R04549, EC 3.6.1.54). Catalysed by UDP-2,3-diacylglucosamine hydrolase: PAGR_g3153.
(5) UDP-2,3-bis(3-hydroxytetradecanoyl)glucosamine + Lipid X => Lipid A disaccharide. UDP-2,3-bis(3-hydroxytetradecanoyl)glucosamine + Lipid X <=> UDP + Lipid A disaccharide (R04606, EC 2.4.1.182). Catalysed by lipid-A-disaccharide synthase: PAGR_g3393.
(6) Lipid A disaccharide => 2,3,2'3'-Tetrakis(3-hydroxytetradecanoyl)-D-glucosaminyl-1,6-beta-D-glucosamine 1,4'-bisphosphate. ATP + Lipid A disaccharide <=> ADP + 2,3,2'3'-Tetrakis(3-hydroxytetradecanoyl)-D-glucosaminyl-1,6-beta-D-glucosamine 1,4'-bisphosphate (R04657, EC 2.7.1.130). Catalysed by tetraacyldisaccharide 4'-kinase: PAGR_g2790.
(7) 2,3,2'3'-Tetrakis(3-hydroxytetradecanoyl)-D-glucosaminyl-1,6-beta-D-glucosamine 1,4'-bisphosphate => 3-Deoxy-D-manno-octulosonyl-lipid IV(A). 2,3,2'3'-Tetrakis(3-hydroxytetradecanoyl)-D-glucosaminyl-1,6-beta-D-glucosamine 1,4'-bisphosphate + CMP-3-deoxy-D-manno-octulosonate <=> 3-Deoxy-D-manno-octulosonyl-lipid IV(A) + CMP (R04658, EC 2.4.99.12). Catalysed by 3-deoxy-D-manno-octulosonic-acid transferase: PAGR_g0134.
(8) 3-Deoxy-D-manno-octulosonyl-lipid IV(A) => KDO2-lipid IVA. 3-Deoxy-D-manno-octulosonyl-lipid IV(A) + CMP-3-deoxy-D-manno-octulosonate <=> KDO2-lipid IVA + CMP (R05074, EC 2.4.99.13). Catalysed by 3-deoxy-D-manno-octulosonic-acid transferase: PAGR_g0134.
(9) KDO2-lipid IVA => Lauroyl-KDO2-lipid IV(A). Dodecanoyl-[acyl-carrier protein] + KDO2-lipid IVA <=> Lauroyl-KDO2-lipid IV(A) + Acyl-carrier protein (R05146, EC 2.3.1.241). Catalysed by Kdo2-lipid IVA lauroyltransferase/acyltransferase: PAGR_g2700.
(10) Lauroyl-KDO2-lipid IV(A) => KDO2-lipid A. Tetradecanoyl-[acp] + Lauroyl-KDO2-lipid IV(A) <=> KDO2-lipid A + Acyl-carrier protein (R05075, EC 2.3.1.243). Catalysed by lauroyl-Kdo2-lipid IVA myristoyltransferase: PAGR_g1900.

Further reactions:
- Undecaprenyl phosphate alpha-L-Ara4N + 2,3,2'3'-Tetrakis(3-hydroxytetradecanoyl)-D-glucosaminyl-1,6-beta-D-glucosamine 1,4'-bisphosphate => Lipid IIA. Undecaprenyl phosphate alpha-L-Ara4N + 2,3,2'3'-Tetrakis(3-hydroxytetradecanoyl)-D-glucosaminyl-1,6-beta-D-glucosamine 1,4'-bisphosphate <=> Lipid IIA + di-trans,poly-cis-Undecaprenyl phosphate (R09773, EC 2.4.2.43). Catalysed by 4-amino-4-deoxy-L-arabinose transferase: PAGR_p095.
- Lipid IIA => Lipid IIB. Palmitoylphosphatidylcholine + Lipid IIA <=> 2-Acyl-sn-glycero-3-phosphocholine + Lipid IIB (R12206, EC 2.3.1.251). Catalysed by lipid IVA palmitoyltransferase: PAGR_g3045.
- 2,3,2'3'-Tetrakis(3-hydroxytetradecanoyl)-D-glucosaminyl-1,6-beta-D-glucosamine 1,4'-bisphosphate => Lipid IVB. Palmitoylphosphatidylcholine + 2,3,2'3'-Tetrakis(3-hydroxytetradecanoyl)-D-glucosaminyl-1,6-beta-D-glucosamine 1,4'-bisphosphate <=> 2-Acyl-sn-glycero-3-phosphocholine + Lipid IVB (R12187, EC 2.3.1.251). Catalysed by lipid IVA palmitoyltransferase: PAGR_g3045.
- Undecaprenyl phosphate alpha-L-Ara4N + Lipid IVB => Lipid IIB. Undecaprenyl phosphate alpha-L-Ara4N + Lipid IVB <=> Lipid IIB + di-trans,poly-cis-Undecaprenyl phosphate (R12207, EC 2.4.2.43). Catalysed by 4-amino-4-deoxy-L-arabinose transferase: PAGR_p095.
- Deacyl-lipid IVA => Deacyl-lipid IVB. Palmitoylphosphatidylcholine + Deacyl-lipid IVA <=> 2-Acyl-sn-glycero-3-phosphocholine + Deacyl-lipid IVB (R12200, EC 2.3.1.251). Catalysed by lipid IVA palmitoyltransferase: PAGR_g3045.
- KDO2-lipid IVA => (9Z)-Hexadec-9-enoyl-KDO2-lipid IV(A). Hexadecenoyl-[acyl-carrier protein] + KDO2-lipid IVA <=> (9Z)-Hexadec-9-enoyl-KDO2-lipid IV(A) + Acyl-carrier protein (R10906, EC 2.3.1.242). Catalysed by KDO2-lipid IV(A) palmitoleoyltransferase: PAGR_g0116.
- (9Z)-Hexadec-9-enoyl-KDO2-lipid IV(A) => Palmitoleoyl-myristoyl-KDO2-lipid A. Tetradecanoyl-[acp] + (9Z)-Hexadec-9-enoyl-KDO2-lipid IV(A) <=> Palmitoleoyl-myristoyl-KDO2-lipid A + Acyl-carrier protein (R12197, EC 2.3.1.243). Catalysed by lauroyl-Kdo2-lipid IVA myristoyltransferase: PAGR_g1900.
- Undecaprenyl phosphate alpha-L-Ara4N + KDO2-lipid A => alpha-Kdo-(2->4)-alpha-Kdo-(2->6)-[4-P-L-Ara4N]-lipid A. KDO2-lipid A + Undecaprenyl phosphate alpha-L-Ara4N <=> alpha-Kdo-(2->4)-alpha-Kdo-(2->6)-[4-P-L-Ara4N]-lipid A + di-trans,poly-cis-Undecaprenyl phosphate (R09781, EC 2.4.2.43). Catalysed by 4-amino-4-deoxy-L-arabinose transferase: PAGR_p095.
- KDO2-lipid A => KDO2-lipid A 1-diphosphate. di-trans,poly-cis-Undecaprenyl diphosphate + KDO2-lipid A <=> di-trans,poly-cis-Undecaprenyl phosphate + KDO2-lipid A 1-diphosphate (R11186, EC 2.7.4.29). Catalysed by Kdo2-lipid A phosphotransferase: PAGR_g1462.
- KDO2-lipid A => PEtN-KDO2-lipid A. Phosphatidylethanolamine + KDO2-lipid A <=> 1,2-Diacyl-sn-glycerol + PEtN-KDO2-lipid A (R11204, EC 2.7.8.42). Catalysed by KDO II ethanolaminephosphotransferase: PAGR_g4156.
- KDO2-lipid A => (S)-2-Hydroxymyristate-modified lipid A. KDO2-lipid A + 2-Oxoglutarate + Oxygen <=> (S)-2-Hydroxymyristate-modified lipid A + Succinate + CO2 (R12210, EC 1.14.11.-). Catalysed by beta-hydroxylase: PAGR_g3301.
- KDO2-lipid A => C16-KDO2-lipid A. Palmitoylphosphatidylcholine + KDO2-lipid A <=> 2-Acyl-sn-glycero-3-phosphocholine + C16-KDO2-lipid A (R12211, EC 2.3.1.251). Catalysed by lipid IVA palmitoyltransferase: PAGR_g3045.
- Octadecanoyl-[acyl-carrier protein] + H. pylori KDO2-lipid IVA <=> Stearoyl-KDO2-lipid IVA + Acyl-carrier protein (R12193, EC 2.3.1.-). Catalysed by Kdo2-lipid IVA lauroyltransferase/acyltransferase: PAGR_g2700.
- 3-Deoxy-D-manno-octulosonyl-lipid IV(A) + CMP-3-deoxy-D-manno-octulosonate <=> Di[3-deoxy-D-manno-octulosonyl]-lipid IV(A) + CMP (R06285, EC 2.4.99.13). Catalysed by 3-deoxy-D-manno-octulosonic-acid transferase: PAGR_g0134.

Other genes on the map:
- PAGR_g0135: lipopolysaccharide core biosynthesis protein RfaG [K02844; EC 2.4.1.-]
- PAGR_g0136: lipopolysaccharide core biosynthesis glycosyl transferase RfaQ [K02849; EC 2.4.99.25]
- PAGR_g0137: putative glycosyl transferase YibD [K19354; EC 2.4.1.-]
- PAGR_g0144: O-antigen polymerase [K02847; EC 2.4.99.26]
- PAGR_g0145: lipopolysaccharide heptosyltransferase 1 RfaC [K02841; EC 2.4.99.23]
- PAGR_g0146: ADP-heptose--LPS heptosyltransferase II RfaF [K02843; EC 2.4.99.24]

Compounds on the reference map, across all species:
UDP-N-acetyl-alpha-D-glucosamine; Acyl-carrier protein; 3-Deoxy-D-manno-octulosonate; Octadecanoyl-[acyl-carrier protein]; CMP-3-deoxy-D-manno-octulosonate; UDP-2,3-bis(3-hydroxytetradecanoyl)glucosamine; UDP-3-O-(3-hydroxytetradecanoyl)-N-acetylglucosamine; Lipid X; 2,3,2'3'-Tetrakis(3-hydroxytetradecanoyl)-D-glucosaminyl-1,6-beta-D-glucosamine 1,4'-bisphosphate; Lipid A disaccharide; Dodecanoyl-[acyl-carrier protein]; Tetradecanoyl-[acp]; UDP-3-O-(3-hydroxytetradecanoyl)-D-glucosamine; 3-Deoxy-D-manno-octulosonyl-lipid IV(A); KDO2-lipid IVA; KDO2-lipid A; Lauroyl-KDO2-lipid IV(A); ADP-L-glycero-beta-D-manno-heptose; Undecaprenyl phosphate alpha-L-Ara4N; 4-O-Phospho-alpha-Kdo-(2->6)-lipid IVA; Lipid IIA; alpha-Kdo-(2->4)-alpha-Kdo-(2->6)-[4-P-L-Ara4N]-lipid A; (9Z)-Hexadec-9-enoyl-KDO2-lipid IV(A); KDO2-lipid A 1-diphosphate; PEtN-KDO2-lipid A; KDO2-lipid A 1-(2-aminoethyl diphosphate); KDO2-lipid A 1,4'-bis(2-aminoethyl diphosphate); Lipid IVB; Deacyl-lipid IVB; Deacyl-lipid IVA; H. pylori KDO2-lipid A; Palmitoleoyl-myristoyl-KDO2-lipid A; 3'-O-Deacylated KDO2-lipid A; C16-KDO2-lipid A; 1-Dephospho-KDO2-lipid A; 1-PEtN-KDO2-lipid A; 1-PEtN-KDO-lipid A; 4'-Dephosphorylated 1-PEtN-KDO-lipid A; H. pylori KDO-lipid A; Stearoyl-KDO2-lipid IVA; Lipid IIB; (S)-2-Hydroxymyristate-modified lipid A; H. pylori KDO2-lipid IVA

Modules complete in this genome:
- KDO2-lipid A biosynthesis, Raetz pathway, LpxL-LpxM type (M00060)

Related pathways:
- Amino sugar and nucleotide sugar metabolism; Biosynthesis of various nucleotide sugars
